One subsystem of EMBL GEMs Flavobacterium hydatis DSM 2063, a genome-scale metabolic model of Flavobacterium hydatis DSM 2063: 4 reactions and 3 genes.
The model file names no subsystems; reactions are grouped by the subsystem or pathway that their identifiers have in BiGG, VMH, KEGG or MetaCyc, so a group may be only a fragment of its pathway.

reaction | equation | compartment | EC | gene rule | PMID
DCMP deaminase | DCMP + H+ + H2O <-> DUMP + Ammonium | cytosol | 3.5.4.12 | WP_035617296.1 | -
ITP:cytidine 5'-phosphotransferase | Cytidine + ITP -> CMP + H+ + IDP | cytosol | 2.7.1.48 | WP_035622546.1 | -
Pyruvate kinase(5) | H+ + IDP + Phosphoenolpyruvate -> ITP + Pyruvate | cytosol | 2.7.1.40 | WP_035620036.1 | -
Uridine kinase (ITP:Uridine) | ITP + Uridine -> H+ + IDP + UMP | cytosol | 2.7.1.48 | WP_035622546.1 | -

Genes: WP_035617296.1, WP_035622546.1, WP_035620036.1

Subsystem: Pyrimidine metabolism